Glycoside Hydrolase family GH109

CAZy family.
Mechanism: Other a,e
3D Structure Status: Rossmann fold
Catalytic Nucleophile/Base: Not applicable
Catalytic Proton Donor:
Note: Created following Liu et al. (2007) Nature Biotechnol 25:454-64 (PMID: 17401360); the enzymes in this family display an unusual mechanism involving NAD+

Activities (name, then the residues and bonds around the reacting bond, then the reactant):
EC 3.2.1.35: hyaluronan endo-b-1,4-N-acetylglucosaminidase bDGlcpA 1,3 bDGlcpNAc 1,4 bDGlcpA 1,3 bDGlcpNAc H2O
EC 3.2.1.49: antigen a-1,3-N-acetylgalactosaminidase [aDGalpNAc 1,3 DGalp 1,X alcohol H2O
EC 3.2.1.52: b-N-acetylhexosaminidase [bDGlcpNAc/bDGalpNAc 1,X alcohol H2O
EC 3.2.1.217: protein O exo-a-N-acetylgalactosaminidase [aDGalpNAc 1,X Ser/Thr H2O
Characterized enzymes:
α-N-acetylgalactosaminidase (AmGH109B; Amuc_0017), EC 3.2.1.49 - Akkermansia muciniphila ATCC BAA-835; GenBank ACD03864.1; UniProt B2UL75
a/β-N-acetylgalactosaminidase (AmGH109A; Amuc_0920), EC 3.2.1.49, 3.2.1.52 - Akkermansia muciniphila ATCC BAA-835; GenBank ACD04752.1; UniProt B2UQL7; PDB 6T2B
α-N-acetylgalactosaminidase (NAg68), EC 3.2.1.49 - Alkalimonas sp. 62417; GenBank WDE40392.1
α-N-acetylgalactosaminidase (NAg71), EC 3.2.1.35 - Amycolatopsis orientalis D233; GenBank WDE40394.1
N-acetylgalactosaminidase (α-AlNaGal), EC 3.2.1.49 - Arenibacter latericius KMM426; GenBank ADM26828.1; UniProt E1AXI3
α-N-acetylgalactosaminidase (NagA), EC 3.2.1.49 - Bacteroides fragilis ATCC25285D; GenBank CAJ01379.1; UniProt Q5LGW9
[mucin] α-N-acetylgalactosaminidase (BT4243; BT_4243), EC 3.2.1.217 - Bacteroides thetaiotaomicron VPI-5482; GenBank AAO79348.1; UniProt Q89ZX8
α-1,3-N-acetylgalactosaminidase (NagA), EC 3.2.1.49 - Elizabethkingia meningoseptica ATCC 33958; GenBank CAJ01376.1; UniProt A4Q8F7; PDB 2IXA, 2IXB
α-N-acetylgalactosaminidase (BvGH109_1), EC 3.2.1.49 - Phocaeicola vulgatus; GenBank WP_005848863.1; UniProt A0A0N7J713, I9J6R7
α-N-acetylgalactosaminidase (NAg69), EC 3.2.1.49 - Rheinheimera sp. D62487; GenBank WDE40393.1
α-N-acetylgalactosaminidase (NagA), EC 3.2.1.49 - Shewanella oneidensis ATCC70050; GenBank CAJ01377.1; UniProt Q8ECL7
α-N-acetylgalactosaminidase (α-NAGA; SlNAGA; Slin_6637), EC 3.2.1.49 - Spirosoma linguale DSM 74; GenBank ADB42594.1; UniProt D2QUW2
α-N-acetylgalactosaminidase (NagA), EC 3.2.1.49 - Tannerella forsythia ATCC43037; GenBank CAJ01380.1; UniProt A4Q8G1